Organism: Setaria viridis
Source: MapMan bin assignment (PLAZA 5.0)

Genes assigned to this bin (1):
- LOC117837498 (wings apart-like protein 2)

MapMan bin: Cell cycle organisation > mitosis and meiosis > sister chromatid separation > cohesin establishment > cohesin cofactor (WAPL)
Identifier: 13.3.4.3.1
Parent bin: Cell cycle organisation > mitosis and meiosis > sister chromatid separation > cohesin establishment
